Enterobactin biosynthesis in Photorhabdus laumondii subsp. laumondii TTO1

Class: Siderophore biosynthesis. Proteins placed by automatic annotation (unreviewed entries).

Member. Genes: ngrA (plu0992, Q7N7V9)
  apo-[peptidyl-carrier protein] + CoA = holo-[peptidyl-carrier protein] + adenosine 3',5'-bisphosphate + H(+) [RHEA:46228]
  apo-[aryl-carrier protein] + CoA = holo-[aryl-carrier protein] + adenosine 3',5'-bisphosphate + H(+) [RHEA:48404]
